1,6-anhydro-N-acetylmuramate degradation in Pontivivens insulae

Class: Amino-sugar metabolism. Proteins placed by automatic annotation (unreviewed entries).

Member: anhydro-N-acetylmuramic acid kinase (EC 2.7.1.170). Genes: anmK (POI8812_02020, A0A2R8ABV6)
  1,6-anhydro-N-acetyl-beta-muramate + ATP + H2O = N-acetyl-D-muramate 6-phosphate + ADP + H(+) [RHEA:24952]
